A KEGG organism pathway
Organism: Neobacillus oceani (Prokaryotes > Bacteria > Bacilli > Neobacillus)
The steps and any description are KEGG's general ones. This genome's genes are matched to them by orthology.
Only part of this genome's gene assignments is listed here.

[Genes]
secA (V1499_21010): preprotein translocase subunit SecA [K03070; EC 7.4.2.8]
secA2 (V1499_21180): preprotein translocase subunit SecA [K03070; EC 7.4.2.8]
secE (V1499_00670): preprotein translocase subunit SecE [K03073]
secG (V1499_20575): preprotein translocase subunit SecG [K03075]
secY (V1499_00845): preprotein translocase subunit SecY [K03076]
ffh (V1499_09300): signal recognition particle subunit SRP54 [K03106; EC 3.6.5.4]
ftsY (V1499_09250): fused signal recognition particle receptor [K03110]
tatC (V1499_13290): sec-independent protein translocase protein TatC [K03118]
tatC (V1499_18200): sec-independent protein translocase protein TatC [K03118]
yajC (V1499_15525): preprotein translocase subunit YajC [K03210]
yidC (V1499_12890): YidC/Oxa1 family membrane protein insertase [K03217]
spoIIIJ (V1499_22925): YidC/Oxa1 family membrane protein insertase [K03217]
secDF (V1499_15500): SecD/SecF fusion protein [K12257]

Name of this pathway: Bacterial secretion system - Neobacillus oceani
KEGG pathway noce03070
Class: Environmental Information Processing > Membrane transport
